A KEGG organism pathway
Organism: Blastococcus saxobsidens (Prokaryotes > Bacteria > Actinomycetota > Blastococcus)
Projected from a reference pathway through KEGG orthologs, so not all of it need apply to this organism.

Reactions:
3-Cresol => 2,3-Dihydroxytoluene. 3-Cresol + Oxygen + NADPH + H+ <=> 2,3-Dihydroxytoluene + NADP+ + H2O (R03566, EC 1.14.13.7). Catalysed by phenol 2-monooxygenase (NADPH): BLASA_3125.
2-Chloro-5-methylmaleylacetate => 5-Methylmaleylacetate. 2-Chloro-5-methylmaleylacetate + NADH + H+ <=> 5-Methylmaleylacetate + NAD+ + Hydrochloric acid (R09223, EC 1.3.1.32). Catalysed by maleylacetate reductase: BLASA_2519.
5-Methylmaleylacetate => 2-Methyl-3-oxoadipate. 5-Methylmaleylacetate + NADH + H+ <=> 2-Methyl-3-oxoadipate + NAD+ (R09224, EC 1.3.1.32). Catalysed by maleylacetate reductase: BLASA_2519.

The pathway described above: Toluene degradation - Blastococcus saxobsidens
KEGG pathway bsd00623
Class: Metabolism > Xenobiotics biodegradation and metabolism
